Mismatch repair - Corynebacterium lizhenjunii
KEGG pathway cliz03430
Organism: Corynebacterium lizhenjunii (Prokaryotes > Bacteria > Actinomycetota > Corynebacterium)
The steps and any description are KEGG's general ones. This genome's genes are matched to them by orthology.
Class: Genetic Information Processing > Replication and repair

DNA mismatch repair (MMR) is a highly conserved biological pathway that plays a key role in maintaining genomic stability. MMR corrects DNA mismatches generated during DNA replication, thereby preventing mutations from becoming permanent in dividing cells. MMR also suppresses homologous recombination and was recently shown to play a role in DNA damage signaling. Defects in MMR are associated with genome-wide instability, predisposition to certain types of cancer including HNPCC, resistance to certain chemotherapeutic agents, and abnormalities in meiosis and sterility in mammalian systems. The Escherichia coli MMR pathway has been extensively studied and is well characterized. In E. coli, the mismatch-activated MutS-MutL-ATP complex licenses MutH to incise the nearest unmethylated GATC sequence. UvrD and an exonuclease generate a gap. This gap is filled by pol III and DNA ligase. The GATC sites are then methylated by Dam. Several human MMR proteins have been identified based on their homology to E. coli MMR proteins. These include human homologs of MutS and MutL. Although E. coli MutS and MutL proteins are homodimers, human MutS and MutL homologs are heterodimers. The role of hemimethylated dGATC sites as a signal for strand discrimination is not conserved from E. coli to human. Human MMR is presumed to be nick-directed in vivo, and is thought to discriminate daughter and template strands using a strand-specific nick.

Genes:
* G7Y31_03145: UvrD-helicase domain-containing protein [K03657; EC 5.6.2.4]
* G7Y31_03160: ATP-dependent DNA helicase UvrD2 [K03657; EC 5.6.2.4]
* pcrA (G7Y31_03525): DNA helicase PcrA [K03657; EC 5.6.2.4]
* G7Y31_04145: exodeoxyribonuclease VII large subunit [K03601; EC 3.1.11.6]
* G7Y31_04140: exodeoxyribonuclease VII small subunit [K03602; EC 3.1.11.6]
* G7Y31_06795: single-stranded DNA-binding protein [K03111]
* G7Y31_09715: single-stranded DNA-binding protein [K03111]
* G7Y31_11340: single-stranded DNA-binding protein [K03111]
* dnaE (G7Y31_07900): DNA polymerase III subunit alpha [K02337; EC 2.7.7.7]
* dnaN (G7Y31_00010): DNA polymerase III subunit beta [K02338; EC 2.7.7.7]
* G7Y31_00800: DNA polymerase III subunit gamma and tau [K02343; EC 2.7.7.7]
* holA (G7Y31_08810): DNA polymerase III subunit delta [K02340; EC 2.7.7.7]
* G7Y31_01130: DNA polymerase III subunit delta' [K02341; EC 2.7.7.7]
* G7Y31_00835: DNA polymerase III subunit epsilon [K02342; EC 2.7.7.7]
* G7Y31_04895: 3'-5' exonuclease [K02342; EC 2.7.7.7]
* G7Y31_05045: DNA polymerase III subunit epsilon [K02342; EC 2.7.7.7]
* G7Y31_07850: DNA polymerase III subunit epsilon [K02342; EC 2.7.7.7]
* ligA (G7Y31_04900): NAD-dependent DNA ligase LigA [K01972; EC 6.5.1.2]
* G7Y31_08790: DNA adenine methylase [K06223; EC 2.1.1.72]
